Path2Models BMID000000140800: Glycosaminoglycan degradation
Organism: Pseudovibrio sp. (strain FO-BEG1)
3 reactions and 2 genes.
The model assigns no subsystems; reactions are grouped by the KEGG pathway of their KEGG reaction, so a group may be only a fragment of its pathway. Arrows are two-way because the pipeline did not curate directions.

- H2O + MNXM9280 <-> N-acetyl-D-galactosamine + MNXM9325 in the intracellular. R07809_c (EC 3.2.1.52), encoded by PSE_1387.
- H2O + MNXM7904 <-> N-acetyl-D-galactosamine + MNXM9325 in the intracellular. R07810_c (EC 3.2.1.52), encoded by PSE_1387.
- H2O + MNXM9339 <-> D-glucopyranuronate + MNXM9322 in the intracellular. MNXR17580_i (EC 3.2.1.31), encoded by PSE_1319.

Genes: PSE_1387, PSE_1319